Triacylglycerol biosynthesis in Bradyrhizobium macuxiense

Class: Glycerolipid metabolism. Proteins placed by automatic annotation (unreviewed entries).

Member: diacylglycerol O-acyltransferase (EC 2.3.1.20). Genes: AS156_36820 (A0A109JZL1), FBZ93_109352 (A0A560LI25), FBZ93_102398 (A0A560MFF3)
  an acyl-CoA + a 1,2-diacyl-sn-glycerol = a triacyl-sn-glycerol + CoA [RHEA:10868]
